A KEGG organism pathway
Organism: Stanieria sp. NIES-3757 (Prokaryotes > Bacteria > Cyanobacteriota > Stanieria)
Genes are placed on KEGG's reference pathway by orthology. The organism may not use every step.

## Reactions
  UDP-N-acetyl-alpha-D-glucosamine => UDP-N-acetyl-3-(1-carboxyvinyl)-D-glucosamine. Phosphoenolpyruvate + UDP-N-acetyl-alpha-D-glucosamine <=> UDP-N-acetyl-3-(1-carboxyvinyl)-D-glucosamine + Orthophosphate (R00660, EC 2.5.1.7). Catalysed by UDP-N-acetylglucosamine 1-carboxyvinyltransferase: STA3757_16530.
  UDP-N-acetyl-3-(1-carboxyvinyl)-D-glucosamine => UDP-N-acetylmuramate. UDP-N-acetylmuramate + NAD+ <=> UDP-N-acetyl-3-(1-carboxyvinyl)-D-glucosamine + NADH + H+ (R03191, EC 1.3.1.98). Catalysed by UDP-N-acetylmuramate dehydrogenase: STA3757_01230.
  UDP-N-acetylmuramate => UDP-N-acetylmuramoyl-L-alanine. ATP + UDP-N-acetylmuramate + L-Alanine <=> ADP + Orthophosphate + UDP-N-acetylmuramoyl-L-alanine (R03193, EC 6.3.2.8). Catalysed by UDP-N-acetylmuramate--alanine ligase: STA3757_01240.
  UDP-N-acetylmuramoyl-L-alanine => UDP-N-acetylmuramoyl-L-alanyl-D-glutamate. ATP + UDP-N-acetylmuramoyl-L-alanine + D-Glutamate <=> ADP + Orthophosphate + UDP-N-acetylmuramoyl-L-alanyl-D-glutamate (R02783, EC 6.3.2.9). Catalysed by UDP-N-acetylmuramoylalanine--D-glutamate ligase: murD (STA3757_25340).
  UDP-N-acetylmuramoyl-L-alanyl-gamma-D-glutamyl-L-lysine + D-Alanyl-D-alanine => UDPMurNAc(oyl-L-Ala-D-gamma-Glu-L-Lys-D-Ala-D-Ala). ATP + UDP-N-acetylmuramoyl-L-alanyl-gamma-D-glutamyl-L-lysine + D-Alanyl-D-alanine <=> ADP + Orthophosphate + UDPMurNAc(oyl-L-Ala-D-gamma-Glu-L-Lys-D-Ala-D-Ala) (R04573, EC 6.3.2.10). Catalysed by UDP-N-acetylmuramoyl-tripeptide--D-alanyl-D-alanine ligase: STA3757_16090.
  UDPMurNAc(oyl-L-Ala-D-gamma-Glu-L-Lys-D-Ala-D-Ala) + di-trans,poly-cis-Undecaprenyl phosphate => MurAc(oyl-L-Ala-D-gamma-Glu-L-Lys-D-Ala-D-Ala)-diphospho-undecaprenol. UDPMurNAc(oyl-L-Ala-D-gamma-Glu-L-Lys-D-Ala-D-Ala) + di-trans,poly-cis-Undecaprenyl phosphate <=> UMP + MurAc(oyl-L-Ala-D-gamma-Glu-L-Lys-D-Ala-D-Ala)-diphospho-undecaprenol (R05629, EC 2.7.8.13). Catalysed by phospho-N-acetylmuramoyl-pentapeptide-transferase: STA3757_03360.
  MurAc(oyl-L-Ala-D-gamma-Glu-L-Lys-D-Ala-D-Ala)-diphospho-undecaprenol => Undecaprenyl-diphospho-N-acetylmuramoyl-(N-acetylglucosamine)-L-alanyl-gamma-D-glutamyl-L-lysyl-D-alanyl-D-alanine. MurAc(oyl-L-Ala-D-gamma-Glu-L-Lys-D-Ala-D-Ala)-diphospho-undecaprenol + UDP-N-acetyl-alpha-D-glucosamine <=> Undecaprenyl-diphospho-N-acetylmuramoyl-(N-acetylglucosamine)-L-alanyl-gamma-D-glutamyl-L-lysyl-D-alanyl-D-alanine + UDP (R05662, EC 2.4.1.227). Catalysed by UDP-N-acetylglucosamine--N-acetylmuramyl-(pentapeptide) pyrophosphoryl-undecaprenol N-acetylglucosamine transferase: STA3757_18650.
  Undecaprenyl-diphospho-N-acetylmuramoyl-(N-acetylglucosamine)-L-alanyl-gamma-D-glutamyl-L-lysyl-D-alanyl-D-alanine => Undecaprenyl-diphospho-N-acetylmuramoyl-(N-acetylglucosamine)-L-alanyl-D-isoglutaminyl-L-lysyl-D-alanyl-D-alanine. ATP + Undecaprenyl-diphospho-N-acetylmuramoyl-(N-acetylglucosamine)-L-alanyl-gamma-D-glutamyl-L-lysyl-D-alanyl-D-alanine + Ammonia <=> ADP + Orthophosphate + Undecaprenyl-diphospho-N-acetylmuramoyl-(N-acetylglucosamine)-L-alanyl-D-isoglutaminyl-L-lysyl-D-alanyl-D-alanine (R05030, EC 6.3.5.13). Catalysed by lipid II isoglutaminyl synthase (glutamine-hydrolysing): STA3757_12160; lipid II isoglutaminyl synthase (glutamine-hydrolysing): STA3757_05040.
  UDP-N-acetylmuramoyl-L-alanyl-D-glutamate => UDP-N-acetylmuramoyl-L-alanyl-gamma-D-glutamyl-meso-2,6-diaminopimelate. ATP + UDP-N-acetylmuramoyl-L-alanyl-D-glutamate + meso-2,6-Diaminoheptanedioate <=> ADP + Orthophosphate + UDP-N-acetylmuramoyl-L-alanyl-gamma-D-glutamyl-meso-2,6-diaminopimelate (R02788, EC 6.3.2.13). Catalysed by UDP-N-acetylmuramoyl-L-alanyl-D-glutamate--2,6-diaminopimelate ligase: STA3757_41580.
  UDP-N-acetylmuramoyl-L-alanyl-gamma-D-glutamyl-meso-2,6-diaminopimelate + D-Alanyl-D-alanine => UDP-N-acetylmuramoyl-L-alanyl-D-glutamyl-6-carboxy-L-lysyl-D-alanyl-D-alanine. ATP + UDP-N-acetylmuramoyl-L-alanyl-gamma-D-glutamyl-meso-2,6-diaminopimelate + D-Alanyl-D-alanine <=> ADP + Orthophosphate + UDP-N-acetylmuramoyl-L-alanyl-D-glutamyl-6-carboxy-L-lysyl-D-alanyl-D-alanine (R04617, EC 6.3.2.10). Catalysed by UDP-N-acetylmuramoyl-tripeptide--D-alanyl-D-alanine ligase: STA3757_16090.
  UDP-N-acetylmuramoyl-L-alanyl-D-glutamyl-6-carboxy-L-lysyl-D-alanyl-D-alanine + di-trans,poly-cis-Undecaprenyl phosphate => Undecaprenyl-diphospho-N-acetylmuramoyl-L-alanyl-D-glutamyl-meso-2,6-diaminopimeloyl-D-alanyl-D-alanine. UDP-N-acetylmuramoyl-L-alanyl-D-glutamyl-6-carboxy-L-lysyl-D-alanyl-D-alanine + di-trans,poly-cis-Undecaprenyl phosphate <=> UMP + Undecaprenyl-diphospho-N-acetylmuramoyl-L-alanyl-D-glutamyl-meso-2,6-diaminopimeloyl-D-alanyl-D-alanine (R05630, EC 2.7.8.13). Catalysed by phospho-N-acetylmuramoyl-pentapeptide-transferase: STA3757_03360.
  Undecaprenyl-diphospho-N-acetylmuramoyl-L-alanyl-D-glutamyl-meso-2,6-diaminopimeloyl-D-alanyl-D-alanine => Undecaprenyl-diphospho-N-acetylmuramoyl-(N-acetylglucosamine)-L-alanyl-D-glutamyl-meso-2,6-diaminopimeloyl-D-alanyl-D-alanine. Undecaprenyl-diphospho-N-acetylmuramoyl-L-alanyl-D-glutamyl-meso-2,6-diaminopimeloyl-D-alanyl-D-alanine + UDP-N-acetyl-alpha-D-glucosamine <=> Undecaprenyl-diphospho-N-acetylmuramoyl-(N-acetylglucosamine)-L-alanyl-D-glutamyl-meso-2,6-diaminopimeloyl-D-alanyl-D-alanine + UDP (R05032, EC 2.4.1.227). Catalysed by UDP-N-acetylglucosamine--N-acetylmuramyl-(pentapeptide) pyrophosphoryl-undecaprenol N-acetylglucosamine transferase: STA3757_18650.
  UDP-N-acetyl-3-(1-carboxyvinyl)-D-glucosamine => UDP-N-acetylmuramate. UDP-N-acetylmuramate + NADP+ <=> UDP-N-acetyl-3-(1-carboxyvinyl)-D-glucosamine + NADPH + H+ (R03192, EC 1.3.1.98). Catalysed by UDP-N-acetylmuramate dehydrogenase: STA3757_01230.
  D-Alanine <=> D-Alanyl-D-alanine. ATP + 2 D-Alanine <=> ADP + Orthophosphate + D-Alanyl-D-alanine (R01150, EC 6.3.2.4). Catalysed by D-alanine-D-alanine ligase: STA3757_01260, ddl (STA3757_10690).
  trans,trans-Farnesyl diphosphate => di-trans,poly-cis-Undecaprenyl diphosphate. trans,trans-Farnesyl diphosphate + 8 Isopentenyl diphosphate <=> di-trans,poly-cis-Undecaprenyl diphosphate + 8 Diphosphate (R06447, EC 2.5.1.31). Catalysed by undecaprenyl diphosphate synthase: STA3757_00810.
  di-trans,poly-cis-Undecaprenyl diphosphate => di-trans,poly-cis-Undecaprenyl phosphate. di-trans,poly-cis-Undecaprenyl diphosphate + H2O <=> di-trans,poly-cis-Undecaprenyl phosphate + Orthophosphate (R05627, EC 3.6.1.27). Catalysed by undecaprenyl-diphosphatase: STA3757_33660.

## Other genes on the map
  STA3757_32740: penicillin-binding protein, 1A family [K05366; EC 2.4.99.28, 3.4.16.4]
  STA3757_39610: cell cycle protein [K03588; EC 2.4.99.28]
  rodA (STA3757_21070): putative rod shape-determining protein [K05837; EC 2.4.99.28]
  STA3757_15780: penicillin-binding protein 2 [K05515; EC 3.4.16.4]
  STA3757_40980: Peptidoglycan glycosyltransferase [K03587; EC 3.4.16.4]
  STA3757_05010: peptidase S13 D-Ala-D-Ala carboxypeptidase C [K07259; EC 3.4.16.4, 3.4.21.-]
  STA3757_06560: D-alanyl-D-alanine carboxypeptidase/D-alanyl-D-alanine-endopeptidase [K07259; EC 3.4.16.4, 3.4.21.-]
  STA3757_10990: peptidase M15B and M15C DD-carboxypeptidase VanY/endolysin [K07260; EC 3.4.17.14]

The pathway described above: Peptidoglycan biosynthesis - Stanieria sp. NIES-3757
KEGG pathway stan00550
Class: Metabolism > Glycan biosynthesis and metabolism

Peptidoglycan is a macromolecule made of long aminosugar strands cross-linked by short peptides. It forms the cell wall in bacteria surrounding the cytoplasmic membrane. The glycan strands are typically comprised of repeating N-acetylglucosamine (GlcNAc) and N-acetylmuramic acid (MurNAc) disaccharides. Each MurNAc is linked to a peptide of three to five amino acid residues. Disaccharide subunits are first assembled on the cytoplasmic side of the bacterial membrane on a polyisoprenoid anchor (lipid I and II). Polymerization of disaccharide subunits by transglycosylases and cross-linking of glycan strands by transpeptidases occur on the other side of the membrane. Bacterial cell wall biosynthesis inhibitors form a major class of antibiotics.
